Peptidoglycan biosynthesis in Nocardia colli

Class: Cell wall biogenesis. Proteins placed by automatic annotation (unreviewed entries).

Member: D-alanine--D-alanine ligase (EC 6.3.2.4). Genes: ddl (F3087_30250, A0A5N0EAC3)
  2 D-alanine + ATP = D-alanyl-D-alanine + ADP + phosphate + H(+) [RHEA:11224]
Member: UDP-N-acetylmuramate dehydrogenase (EC 1.3.1.98). Genes: murB (F3087_01005, A0A5N0ENQ4)
  UDP-N-acetyl-alpha-D-muramate + NADP(+) = UDP-N-acetyl-3-O-(1-carboxyvinyl)-alpha-D-glucosamine + NADPH + H(+) [RHEA:12248]
Member: UDP-N-acetylmuramoyl-L-alanine--D-glutamate ligase (EC 6.3.2.9). Genes: murD (F3087_35835, A0A5N0E4W8)
  UDP-N-acetyl-alpha-D-muramoyl-L-alanine + D-glutamate + ATP = UDP-N-acetyl-alpha-D-muramoyl-L-alanyl-D-glutamate + ADP + phosphate + H(+) [RHEA:16429]
Member: UDP-N-acetylglucosamine 1-carboxyvinyltransferase (EC 2.5.1.7). Genes: murA (F3087_42800, A0A5N0DSM2)
  phosphoenolpyruvate + UDP-N-acetyl-alpha-D-glucosamine = UDP-N-acetyl-3-O-(1-carboxyvinyl)-alpha-D-glucosamine + phosphate [RHEA:18681]
Member: UDP-N-acetylmuramate--L-alanine ligase (EC 6.3.2.8). Genes: murC (F3087_35850, A0A5N0E4Y9)
  UDP-N-acetyl-alpha-D-muramate + L-alanine + ATP = UDP-N-acetyl-alpha-D-muramoyl-L-alanine + ADP + phosphate + H(+) [RHEA:23372]
Member: UDP-N-acetylmuramoyl-L-alanyl-D-glutamate--2,6-diaminopimelate ligase (EC 6.3.2.13). Genes: murE (F3087_35820, A0A5N0E5R3)
  UDP-N-acetyl-alpha-D-muramoyl-L-alanyl-D-glutamate + meso-2,6-diaminopimelate + ATP = UDP-N-acetyl-alpha-D-muramoyl-L-alanyl-gamma-D-glutamyl-meso-2,6-diaminopimelate + ADP + phosphate + H(+) [RHEA:23676]
Member: peptidoglycan glycosyltransferase (EC 2.4.99.28). Genes: ftsW (F3087_35840, A0A5N0E7A9)
  [GlcNAc-(1->4)-Mur2Ac(oyl-L-Ala-gamma-D-Glu-L-Lys-D-Ala-D-Ala)](n)-di-trans,octa-cis-undecaprenyl diphosphate + beta-D-GlcNAc-(1->4)-Mur2Ac(oyl-L-Ala-gamma-D-Glu-L-Lys-D-Ala-D-Ala)-di-trans,octa-cis-undecaprenyl diphosphate = [GlcNAc-(1->4)-Mur2Ac(oyl-L-Ala-gamma-D-Glu-L-Lys-D-Ala-D-Ala)](n+1)-di-trans,octa-cis-undecaprenyl diphosphate + di-trans,octa-cis-undecaprenyl diphosphate + H(+) [RHEA:23708]
Member: UDP-N-acetylmuramoyl-tripeptide--D-alanyl-D-alanine ligase (EC 6.3.2.10). Genes: murF (F3087_35825, A0A5N0E908)
  D-alanyl-D-alanine + UDP-N-acetyl-alpha-D-muramoyl-L-alanyl-gamma-D-glutamyl-meso-2,6-diaminopimelate + ATP = UDP-N-acetyl-alpha-D-muramoyl-L-alanyl-gamma-D-glutamyl-meso-2,6-diaminopimeloyl-D-alanyl-D-alanine + ADP + phosphate + H(+) [RHEA:28374]
Member: phospho-N-acetylmuramoyl-pentapeptide-transferase (EC 2.7.8.13). Genes: mraY (F3087_35830, A0A5N0E3N6), mraY (F3087_29515, A0A5N0EA28)
  UDP-N-acetyl-alpha-D-muramoyl-L-alanyl-gamma-D-glutamyl-meso-2,6-diaminopimeloyl-D-alanyl-D-alanine + di-trans,octa-cis-undecaprenyl phosphate = di-trans,octa-cis-undecaprenyl diphospho-N-acetyl-alpha-D-muramoyl-L-alanyl-D-glutamyl-meso-2,6-diaminopimeloyl-D-alanyl-D-alanine + UMP [RHEA:28386]
Member: undecaprenyldiphospho-muramoylpentapeptide beta-N-acetylglucosaminyltransferase (EC 2.4.1.227). Genes: murG (F3087_35845, A0A5N0E7A8)
  di-trans,octa-cis-undecaprenyl diphospho-N-acetyl-alpha-D-muramoyl-L-alanyl-D-glutamyl-meso-2,6-diaminopimeloyl-D-alanyl-D-alanine + UDP-N-acetyl-alpha-D-glucosamine = di-trans,octa-cis-undecaprenyl diphospho-[N-acetyl-alpha-D-glucosaminyl-(1->4)]-N-acetyl-alpha-D-muramoyl-L-alanyl-D-glutamyl-meso-2,6-diaminopimeloyl-D-alanyl-D-alanine + UDP + H(+) [RHEA:31227]
Member: lipid II isoglutaminyl synthase (glutamine-hydrolyzing) (EC 6.3.5.13); glutaminase (EC 3.5.1.2). Genes: gatD (F3087_06260, A0A5N0ERZ1)
  beta-D-GlcNAc-(1->4)-Mur2Ac(oyl-L-Ala-gamma-D-Glu-L-Lys-D-Ala-D-Ala)-di-trans,octa-cis-undecaprenyl diphosphate + L-glutamine + ATP + H2O = beta-D-GlcNAc-(1->4)-Mur2Ac(oyl-L-Ala-D-isoglutaminyl-L-Lys-D-Ala-D-Ala)-di-trans,octa-cis-undecaprenyl diphosphate + L-glutamate + ADP + phosphate + H(+) [RHEA:57928]
  L-glutamine + H2O = L-glutamate + NH4(+) [RHEA:15889]
Member: lipid II isoglutaminyl synthase (glutamine-hydrolyzing) (EC 6.3.5.13). Genes: murT (F3087_06265, A0A5N0ENX4)
  beta-D-GlcNAc-(1->4)-Mur2Ac(oyl-L-Ala-gamma-D-Glu-L-Lys-D-Ala-D-Ala)-di-trans,octa-cis-undecaprenyl diphosphate + L-glutamine + ATP + H2O = beta-D-GlcNAc-(1->4)-Mur2Ac(oyl-L-Ala-D-isoglutaminyl-L-Lys-D-Ala-D-Ala)-di-trans,octa-cis-undecaprenyl diphosphate + L-glutamate + ADP + phosphate + H(+) [RHEA:57928]
  beta-D-GlcNAc-(1->4)-Mur2Ac(oyl-L-Ala-gamma-D-Glu-L-Lys-D-Ala-D-Ala)-di-trans,octa-cis-undecaprenyl diphosphate + ATP = beta-D-GlcNAc-(1->4)-Mur2Ac(oyl-L-Ala-gamma-D-O-P-Glu-L-Lys-D-Ala-D-Ala)-di-trans,octa-cis-undecaprenyl diphosphate + ADP [RHEA:59488]
  beta-D-GlcNAc-(1->4)-Mur2Ac(oyl-L-Ala-gamma-D-O-P-Glu-L-Lys-D-Ala-D-Ala)-di-trans,octa-cis-undecaprenyl diphosphate + NH4(+) = beta-D-GlcNAc-(1->4)-Mur2Ac(oyl-L-Ala-D-isoglutaminyl-L-Lys-D-Ala-D-Ala)-di-trans,octa-cis-undecaprenyl diphosphate + phosphate + H(+) [RHEA:57932]
Other members. Genes: F3087_25225 (A0A5N0EAH2), F3087_19560 (A0A5N0EEY1), F3087_20030 (A0A5N0EG28), F3087_18830 (A0A5N0EHZ1), F3087_01000 (A0A5N0ELP5), F3087_04425 (A0A5N0EQT0)
